Organism: Solanum tuberosum
Source: MapMan bin assignment (Mercator4 v7, UniTato)

Genes assigned to this bin (1):
- Soltu.DM.02G014060

MapMan bin: 3 > 2 > 2 > 5 > 4
Identifier: 3.2.2.5.4
Parent bin: Carbohydrate metabolism > starch metabolism > biosynthesis > starch synthase activities
